# Biosynthesis of various plant secondary metabolites - Acidithiobacillus ferrooxidans ATCC 53993
KEGG pathway afe00999
Organism: Acidithiobacillus ferrooxidans ATCC 53993 (Prokaryotes > Bacteria > other Pseudomonadota > Acidithiobacillus)
The steps and any description are KEGG's general ones. This genome's genes are matched to them by orthology.
Class: Metabolism > Biosynthesis of other secondary metabolites

## Reactions
L-Methionine => S-Adenosyl-L-methionine. Orthophosphate + Diphosphate + S-Adenosyl-L-methionine <=> ATP + L-Methionine + H2O (R00177, EC 2.5.1.6). Catalysed by S-adenosylmethionine synthetase: Lferr_0690.
3-Dehydroshikimate => 3,5-Dehydroshikimate. 3-Dehydroshikimate + NADP+ <=> 3,5-Dehydroshikimate + NADPH + H+ (R12885, EC 1.1.1.25). Catalysed by shikimate dehydrogenase: Lferr_0361.
